Mismatch repair - Candidatus Hamiltonella defensa (Acyrthosiphon pisum)
KEGG pathway hde03430
Organism: Candidatus Hamiltonella defensa (Acyrthosiphon pisum) (Prokaryotes > Bacteria > Enterobacteria > Williamhamiltonella)
Derived from the reference map by orthology, which does not show that the pathway is active here.
Class: Genetic Information Processing > Replication and repair

DNA mismatch repair (MMR) is a highly conserved biological pathway that plays a key role in maintaining genomic stability. MMR corrects DNA mismatches generated during DNA replication, thereby preventing mutations from becoming permanent in dividing cells. MMR also suppresses homologous recombination and was recently shown to play a role in DNA damage signaling. Defects in MMR are associated with genome-wide instability, predisposition to certain types of cancer including HNPCC, resistance to certain chemotherapeutic agents, and abnormalities in meiosis and sterility in mammalian systems. The Escherichia coli MMR pathway has been extensively studied and is well characterized. In E. coli, the mismatch-activated MutS-MutL-ATP complex licenses MutH to incise the nearest unmethylated GATC sequence. UvrD and an exonuclease generate a gap. This gap is filled by pol III and DNA ligase. The GATC sites are then methylated by Dam. Several human MMR proteins have been identified based on their homology to E. coli MMR proteins. These include human homologs of MutS and MutL. Although E. coli MutS and MutL proteins are homodimers, human MutS and MutL homologs are heterodimers. The role of hemimethylated dGATC sites as a signal for strand discrimination is not conserved from E. coli to human. Human MMR is presumed to be nick-directed in vivo, and is thought to discriminate daughter and template strands using a strand-specific nick.

Genes:
mutS (HDEF_1628): methyl-directed mismatch repair protein [K03555]
mutL_1 (HDEF_0492): enzyme in methyl-directed mismatch repair [K03572]
mutL_2 (HDEF_1386): enzyme in methyl-directed mismatch repair [K03572]
mutL (HDEF_p0005): enzyme in methyl-directed mismatch repair [K03572]
mutH_1 (HDEF_1904): putative methyl-directed mismatch repair protein with restriction endonuclease-like domain [K03573]
uvrD (HDEF_0700): DNA-dependent ATPase I and helicase II [K03657; EC 5.6.2.4]
sbcB (HDEF_1920): exonuclease I, 3' --> 5'-specific; deoxyribophosphodiesterase [K01141; EC 3.1.11.1]
xseA (HDEF_1282): exonuclease VII, large subunit [K03601; EC 3.1.11.6]
xseB (HDEF_1606): exonuclease VII small subunit [K03602; EC 3.1.11.6]
recJ (HDEF_0155): ssDNA exonuclease, 5' --> 3'-specific, Mg-dependent [K07462; EC 3.1.-.-]
HDEF_0575: putative single-strand DNA-binding protein [K03111]
HDEF_0919: putative single-strand DNA-binding protein [K03111]
ssb (HDEF_1536): single-stranded DNA-binding protein [K03111]
dnaE (HDEF_0209): DNA polymerase III, alpha subunit [K02337; EC 2.7.7.7]
dnaN (HDEF_1740): DNA polymerase III, beta-subunit [K02338; EC 2.7.7.7]
dnaX (HDEF_2087): DNA polymerase III, tau and gamma subunits; DNA elongation factor III [K02343; EC 2.7.7.7]
holA (HDEF_2040): DNA polymerase III, delta subunit, probably ATP hydrolase [K02340; EC 2.7.7.7]
holB (HDEF_0452): DNA polymerase III, delta prime subunit [K02341; EC 2.7.7.7]
dnaQ_1 (HDEF_0683): DNA polymerase III: epsilon subunit, 3-5 exonucleolytic proofreading function [K02342; EC 2.7.7.7]
holC (HDEF_0220): DNA polymerase III, chi subunit [K02339; EC 2.7.7.7]
holD (HDEF_0500): DNA polymerase III, psi subunit [K02344; EC 2.7.7.7]
ligA (HDEF_0769): DNA ligase [K01972; EC 6.5.1.2]
dam (HDEF_1639): DNA adenine methylase [K06223; EC 2.1.1.72]
